One subsystem of AGORA2 Collinsella tanakaei YIT 12063, a genome-scale metabolic model of Collinsella tanakaei YIT 12063, version 2.01: 11 reactions and 9 genes.

1. adenylsuccinate lyase, EC 4.3.2.2
   N6-(1,2-Dicarboxyethyl)-AMP <-> AMP + Fumarate  (cytosol)
   Genes: 742742.3.peg.1984

2. adenylosuccinate lyase, EC 4.3.2.2
   (S)-2-[5-Amino-1-(5-phospho-D-ribosyl)imidazole-4-carboxamido]succinate <-> 5-Amino-1-(5-Phospho-D-ribosyl)imidazole-4-carboxamide + Fumarate  (cytosol)
   Genes: 742742.3.peg.1984

3. Phosphoribosylaminoimidazolecarboxamide Formyltransferase, EC 2.1.2.3
   10-Formyltetrahydrofolate + 5-Amino-1-(5-Phospho-D-ribosyl)imidazole-4-carboxamide <-> 5-Formamido-1-(5-phospho-D-ribosyl)imidazole-4-carboxamide + 5,6,7,8-Tetrahydrofolate  (cytosol)
   Genes: 742742.3.1178_12.peg

4. IMP Cyclohydrolase, EC 2.1.2.3, 3.5.4.10
   H2O + IMP <-> 5-Formamido-1-(5-phospho-D-ribosyl)imidazole-4-carboxamide  (cytosol)
   Genes: 742742.3.1178_12.peg

5. Glutamine Phosphoribosyldiphosphate Amidotransferase, EC 2.4.2.14
   L-glutamine + H2O + 5-Phospho-alpha-D-ribose 1-diphosphate -> L-glutamate + Diphosphate + 5-Phospho-beta-D-ribosylamine  (cytosol)
   Genes: 742742.3.1799.peg

6. phosphoribosylglycinamide synthetase, EC 6.3.4.13
   ATP + Glycine + 5-Phospho-beta-D-ribosylamine -> ADP + N1-(5-Phospho-D-ribosyl)glycinamide + H+ + phosphate  (cytosol)
   Genes: 742742.3.1813.peg

7. phosphoribosylglycinamide formyltransferase, irreversible, EC 2.1.2.2
   10-Formyltetrahydrofolate + N1-(5-Phospho-D-ribosyl)glycinamide -> N2-Formyl-N1-(5-phospho-D-ribosyl)glycinamide + H+ + 5,6,7,8-Tetrahydrofolate  (cytosol)
   Genes: 742742.3.1796_3.peg

8. Phosphoribosylformylglycinamidine Synthase, EC 6.3.5.3
   ATP + N2-Formyl-N1-(5-phospho-D-ribosyl)glycinamide + L-glutamine + H2O -> ADP + 2-(Formamido)-N1-(5-phospho-D-ribosyl)acetamidine + L-glutamate + H+ + phosphate  (cytosol)
   Genes: 742742.3.2142_5_6.peg or 742742.3.2142_5_6.peg

9. phosphoribosylaminoimidazole synthase, EC 6.3.3.1
   ATP + 2-(Formamido)-N1-(5-phospho-D-ribosyl)acetamidine -> ADP + 5-amino-1-(5-phospho-D-ribosyl)imidazole + 2 H+ + phosphate  (cytosol)
   Genes: 742742.3.1797_8.peg

10. Phosphoribosylaminoimidazole carboxylase, EC 4.1.1.21
   5-amino-1-(5-phospho-D-ribosyl)imidazole + ATP + Bicarbonate -> 5-amino-1-(5-phospho-D-ribosyl)imidazole-4-carboxylate + ADP + H+ + phosphate  (cytosol)
   Genes: 742742.3.1804_22.peg

11. phosphoribosylaminoimidazolesuccinocarboxamide synthase, EC 6.3.2.6
   5-amino-1-(5-phospho-D-ribosyl)imidazole-4-carboxylate + L-aspartate + ATP -> (S)-2-[5-Amino-1-(5-phospho-D-ribosyl)imidazole-4-carboxamido]succinate + ADP + H+ + phosphate  (cytosol)
   Genes: 742742.3.1997_10.peg

Subsystem: Purine synthesis